Valine, leucine, and isoleucine metabolism in Bacillus panaciterrae DSM 19096
Subsystem of EMBL GEMs Bacillus panaciterrae DSM 19096, a genome-scale metabolic model of Bacillus panaciterrae DSM 19096. It holds 19 reactions and 17 genes.
The model file names no subsystems; reactions are grouped by the subsystem or pathway that their identifiers have in BiGG, VMH, KEGG or MetaCyc, so a group may be only a fragment of its pathway.

1. 3-hydroxyisobutyryl-CoA hydrolase (3HBCOAHL), EC 3.1.2.4
   H2O + (S)-3-Hydroxyisobutyryl-CoA → CoA + H+ + 3-Hydroxy-2-methylpropanoate  (cytosol)

2. Acetolactate synthase (ACLS), EC 2.2.1.6
   H+ + 2 Pyruvate → (S)-2-Acetolactate + CO2  (cytosol)
   Genes: WP_028400375.1 and WP_028400376.1

3. Ketol-acid reductoisomerase (2,3-dihydroxy-3-methylbutanoate) (KARA1), EC 1.1.1.86
   (R)-2,3-Dihydroxy-3-methylbutanoate + NADP+ ⇌ (S)-2-Acetolactate + H+ + NADPH  (cytosol)
   Genes: WP_028400377.1

4. Acyl CoA dehydrogenase  isobutyryl CoA (ACOADH2), EC 1.3.99.2
   O2 + 2 Isobutyryl-CoA → 2 H2O + 2 2-Methylprop-2-enoyl-CoA  (cytosol)
   Genes: WP_028400267.1 or WP_028400288.1 or WP_028401346.1

5. Dihydroxy-acid dehydratase (2,3-dihydroxy-3-methylbutanoate) (DHAD1), EC 4.2.1.9
   (R)-2,3-Dihydroxy-3-methylbutanoate → 3-Methyl-2-oxobutanoate + H2O  (cytosol)
   Genes: WP_028400374.1 or WP_028401103.1

6. 2-isopropylmalate synthase (IPPS), EC 2.3.3.13
   3-Methyl-2-oxobutanoate + Acetyl-CoA + H2O → 3-Carboxy-3-hydroxy-4-methylpentanoate + CoA + H+  (cytosol)
   Genes: WP_028400378.1

7. 2-isopropylmalate hydratase (IPPMIb), EC 4.2.1.33
   2-Isopropylmaleate + H2O ⇌ 3-Carboxy-3-hydroxy-4-methylpentanoate  (cytosol)
   Genes: WP_028400380.1 and WP_028400381.1

8. Valine dehydrogenase (VALDHr), EC 1.4.1.23, 1.4.1.9
   H2O + NAD+ + L-Valine ⇌ 3-Methyl-2-oxobutanoate + H+ + NADH + Ammonium  (cytosol)
   Genes: WP_028399127.1

9. Valine transaminase (VALTA), EC 2.6.1.6
   2-Oxoglutarate + L-Valine ⇌ 3-Methyl-2-oxobutanoate + L-Glutamate  (cytosol)
   Genes: WP_028400209.1 or WP_028400373.1

10. Isoleucine transaminase (ILETA), EC 2.6.1.42
   2-Oxoglutarate + L-Isoleucine ⇌ (S)-3-Methyl-2-oxopentanoate + L-Glutamate  (cytosol)
   Genes: WP_028400209.1 or WP_028400373.1

11. Leucine transaminase (LEUTA), EC 2.6.1.67
   2-Oxoglutarate + L-Leucine ⇌ 4-Methyl-2-oxopentanoate + L-Glutamate  (cytosol)
   Genes: WP_028400209.1 or WP_028400373.1

12. L leucine dehydrogenase (LLEUDr), EC 1.4.1.9
   H2O + L-Leucine + NAD+ ⇌ 4-Methyl-2-oxopentanoate + H+ + NADH + Ammonium  (cytosol)
   Genes: WP_028399127.1

13. 3-isopropylmalate dehydrogenase (IPMD), EC 1.1.1.85
   3-Carboxy-2-hydroxy-4-methylpentanoate + NAD+ → 3-Carboxy-4-methyl-2-oxopentanoate + H+ + NADH  (cytosol)
   Genes: WP_028400379.1

14. 2-Oxo-4-methyl-3-carboxypentanoate decarboxylation (OMCDC), EC 1.1.1.85
   3-Carboxy-4-methyl-2-oxopentanoate + H+ → 4-Methyl-2-oxopentanoate + CO2  (cytosol)
   Genes: WP_028400379.1 (can also be spontaneous)

15. 3-isopropylmalate dehydratase (IPPMIa), EC 4.2.1.33
   3-Carboxy-2-hydroxy-4-methylpentanoate ⇌ 2-Isopropylmaleate + H2O  (cytosol)
   Genes: WP_028400380.1 and WP_028400381.1

16. L-threonine deaminase (THRD_L), EC 4.3.1.19
   L-Threonine → 2-Oxobutanoate + Ammonium  (cytosol)
   Genes: WP_028400192.1 or WP_028401782.1

17. 2-aceto-2-hydroxybutanoate synthase (ACHBS), EC 2.2.1.6
   2-Oxobutanoate + H+ + Pyruvate → (S)-2-Aceto-2-hydroxybutanoate + CO2  (cytosol)
   Genes: WP_028400375.1 and WP_028400376.1

18. Ketol-acid reductoisomerase (2-Acetolactate) (KARA2), EC 1.1.1.86
   (S)-2-Aceto-2-hydroxybutanoate + H+ + NADPH ⇌ (R)-2,3-Dihydroxy-3-methylpentanoate + NADP+  (cytosol)
   Genes: WP_028400377.1

19. Dihydroxy-acid dehydratase (2,3-dihydroxy-3-methylpentanoate) (DHAD2), EC 4.2.1.9
   (R)-2,3-Dihydroxy-3-methylpentanoate → (S)-3-Methyl-2-oxopentanoate + H2O  (cytosol)
   Genes: WP_028400374.1 or WP_028401103.1